Protein modification > phosphorylation > protein kinase (TLK)
Cucumis sativus, MapMan bin assignment (MapMan store resource 536)

Identifier: 18.4.20
Parent bin: Protein modification > phosphorylation

Genes assigned to this bin (1):
- csav3_1g004540
